Peptidyl-diphthamide biosynthesis in Trichinella papuae

Class: Protein modification. Proteins placed by automatic annotation (unreviewed entries).

Member: diphthine--ammonia ligase (EC 6.3.1.14). Genes: dph6 (T10_2841, A0A0V1M7Q4)
  diphthine-[translation elongation factor 2] + NH4(+) + ATP = diphthamide-[translation elongation factor 2] + AMP + diphosphate + H(+) [RHEA:19753]
Member: 2-(3-amino-3-carboxypropyl)histidine synthase (EC 2.5.1.108). Genes: dph1 (T10_7543, A0A0V1N9K1)
  L-histidyl-[translation elongation factor 2] + S-adenosyl-L-methionine = 2-[(3S)-amino-3-carboxypropyl]-L-histidyl-[translation elongation factor 2] + S-methyl-5'-thioadenosine + H(+) [RHEA:36783]
